KBase model GCF_000023965.1: Amino sugar and nucleotide sugar metabolism
Organism: Halomicrobium mukohataei DSM 12286
11 reactions and 13 genes.
The model file names no subsystems; reactions are grouped by the subsystem or pathway that their identifiers have in BiGG, VMH, KEGG or MetaCyc, so a group may be only a fragment of its pathway.

- H2O + Chitobiose → 2 N-Acetyl-D-glucosamine in the cytosol. chitobiose N-acetylglucosaminohydrolase (EC 3.2.1.52), encoded by nagZ [HMUK_RS15375].
- Acetyl-CoA + D-Glucosamine1-phosphate → CoA + H+ + N-Acetyl-D-glucosamine1-phosphate in the cytosol. Acetyl-CoA:D-glucosamine-1-phosphate N-acetyltransferase (EC 2.3.1.157), encoded by glmU [HMUK_RS09920].
- UTP + N-Acetyl-D-glucosamine1-phosphate ⇌ PPi + UDP-N-acetylglucosamine in the cytosol. UTP:N-acetyl-alpha-D-glucosamine-1-phosphate uridylyltransferase (EC 2.7.7.23), encoded by glmU [HMUK_RS09920].
- H2O + UDP-N-acetylglucosamine → UDP + N-Acetyl-D-mannosamine in the cytosol. UDP-N-acetyl-D-glucosamine 2-epimerase (EC 3.2.1.183, 5.1.3.14), encoded by wecB [HMUK_RS09705] and HMUK_RS14585 and wecB [HMUK_RS00360] and neuC [HMUK_RS06975].
- H2O + Phosphoenolpyruvate + N-Acetyl-D-mannosamine → Phosphate + Neu5Ac in the cytosol. phosphoenolpyruvate:N-acetyl-D-mannosamine C-(1-carboxyvinyl)transferase (phosphate-hydrolysing, 2-carboxy-2-oxoethyl-forming) (EC 2.5.1.56, 4.1.3.19), encoded by neuB [HMUK_RS06950].
- CTP + Neu5Ac → PPi + H+ + CMP-N-acetylneuraminate in the cytosol. CTP:N-acetylneuraminate cytidylyltransferase (EC 2.7.7.43), encoded by HMUK_RS06995.
- UDP-N-acetylglucosamine ⇌ UDP-N-acetyl-D-galactosamine in the cytosol. UDP-N-acetyl-D-glucosamine 4-epimerase (EC 5.1.3.2, 5.1.3.7), encoded by HMUK_RS03260 and azf [HMUK_RS02710] and HMUK_RS09780.
- UDP-N-acetylglucosamine ⇌ UDP-N-acetyl-D-mannosamine in the cytosol. UDP-N-acetyl-D-glucosamine 2-epimerase (EC 5.1.3.14), encoded by wecB [HMUK_RS00360] and wecB [HMUK_RS09705] and HMUK_RS14585 and neuC [HMUK_RS06975].
- UDP-N-acetylglucosamine + Phosphoenolpyruvate → Phosphate + UDP-N-acetylglucosamine enolpyruvate in the cytosol. Phosphoenolpyruvate:UDP-N-acetyl-D-glucosamine 1-carboxyvinyl-transferase (EC 2.5.1.7), no gene assigned.
- NADPH + H+ + UDP-N-acetylglucosamine enolpyruvate → NADP + UDP-MurNAc in the cytosol. UDP-N-acetylmuramate:NADP+ oxidoreductase (EC 1.1.1.158, 1.3.1.98), no gene assigned.
- D-Glucosamine1-phosphate ⇌ D-Glucosamine phosphate in the cytosol. D-Glucosamine 1-phosphate 1,6-phosphomutase (EC 5.4.2.10), encoded by glmM [HMUK_RS04050] and glmM [HMUK_RS05395] and HMUK_RS05430 and HMUK_RS13295.